Nucleotide metabolism > purines > catabolism > ureidoglycolate amidohydrolase
Triticum aestivum, MapMan bin assignment (PLAZA 5.0)

Identifier: 6.1.5.10
Parent bin: Nucleotide metabolism > purines > catabolism

Genes assigned to this bin (3):
- LOC123102323 (ureidoglycolate hydrolase)
- LOC123110500 (ureidoglycolate hydrolase)
- LOC123119505 (ureidoglycolate hydrolase)
